Proline degradation in Candidatus Accumulibacter similis

Genome GCA_013347225.1 (Betaproteobacteria); 2 of 2 orthologous groups present.

- AdhE, Succinate-semialdehyde dehydrogenase (COG1012; EC 1.2.1.16): HT579_05120 (QKS28366.1, 233 aa), HT579_09675 (QKS29155.1, 483 aa), HT579_10655 (QKS29327.1, 484 aa), HT579_13110 (QKS29766.1, 472 aa)
  (1) succinate semialdehyde + NADP(+) + H2O = succinate + NADPH + 2 H(+). (2) succinate semialdehyde + NAD(+) + H2O = succinate + NADH + 2 H(+)
- PutA, Proline dehydrogenase (COG0506; EC 1.5.5.2): HT579_07460 (QKS28771.1, 1048 aa)
  L-proline + a quinone = (S)-1-pyrroline-5-carboxylate + a quinol + H(+)
